Homologous recombination - Photobacterium profundum
KEGG pathway ppr03440
Organism: Photobacterium profundum (Prokaryotes > Bacteria > other Gammaproteobacteria > Photobacterium)
Genes are placed on KEGG's reference pathway by orthology. The organism may not use every step.
Class: Genetic Information Processing > Replication and repair

Homologous recombination (HR) is essential for the accurate repair of DNA double-strand breaks (DSBs), potentially lethal lesions. HR takes place in the late S-G2 phase of the cell cycle and involves the generation of a single-stranded region of DNA, followed by strand invasion, formation of a Holliday junction, DNA synthesis using the intact strand as a template, branch migration and resolution. It is investigated that RecA/Rad51 family proteins play a central role. The breast cancer susceptibility protein Brca2 and the RecQ helicase BLM (Bloom syndrome mutated) are tumor suppressors that maintain genome integrity, at least in part, through HR.

Genes:
- SF2878 (PBPRA0568): putative single-stranded-DNA-specific exonuclease RecJ [K07462; EC 3.1.-.-]
- SSB (PBPRA3289): putative single-strand binding protein [K03111]
- S4007 (PBPRA0010): Putative RecF [K03629]
- PBPRA3087: putative DNA repair protein RecO [K03584]
- RECR (PBPRA1019): putative recombinational DNA repair protein [K06187]
- RECA (PBPRA3068): putative RecA protein [K03553]
- PLU0386 (PBPRA3503): putative DNA polymerase I [K02335; EC 2.7.7.7]
- PBPRA1116: Putative holliday junction DNA helicase RuvA [K03550]
- PBPRA1117: putative holliday junction DNA helicase RuvB [K03551; EC 5.6.2.4]
- PBPRA1114: putative crossover junctionendodeoxyribonuclease RuvC [K01159; EC 3.1.21.10]
- S4077 (PBPRA0187): putative ATP-dependent DNA helicase RecG [K03655; EC 5.6.2.4]
- Y3164 (PBPRA2998): putative exodeoxyribonuclease V [K03582; EC 3.1.11.5]
- VP2375 (PBPRA2999): putative exodeoxyribonuclease V [K03583; EC 3.1.11.5]
- VPA1266 (PBPRA1815): putative ATP-dependent exoDNAse (exonuclease V), alpha subunit [K03581; EC 3.1.11.5]
- VC2319_O (PBPRA2997): putative exodeoxyribonuclease V, 67 kDa subunit [K03581; EC 3.1.11.5]
- DNAE (PBPRA2953): putative DNA polymerase III, alpha subunit [K02337; EC 2.7.7.7]
- PLU0002 (PBPRA0009): Putative DNA polymerase III, beta chain [K02338; EC 2.7.7.7]
- PBPRA1017: Hypothetical DNA polymerase III, subunits gamma and tau [K02343; EC 2.7.7.7]
- STY0697 (PBPRA2887): hypothetical DNA polymerase III, delta subunit [K02340; EC 2.7.7.7]
- VV13001 (PBPRA1201): hypothetical DNA polymerase III, delta prime subunit [K02341; EC 2.7.7.7]
- SO2855 (PBPRA2517): putative DNA polymerase III, epsilon subunit [K02342; EC 2.7.7.7]
- PLU0943 (PBPRA2917): Putative DNA polymerase III, epsilon subunit [K02342; EC 2.7.7.7]
- PA3232 (PBPRA3402): putative DNA polymerase III, epsilon subunit [K02342; EC 2.7.7.7]
- DNAQ-1 (PBPRB1229): putative DNA polymerase III [K02342; EC 2.7.7.7]
- VV20917 (PBPRB1740): putative DNA polymerase III [K02342; EC 2.7.7.7]
- VV2687 (PBPRA0623): Putative DNA polymerase III, psi subunit [K02344; EC 2.7.7.7]
- PLU4759 (PBPRA0257): putative primosomal protein N` [K04066; EC 5.6.2.4]
- PRIB (PBPRA3338): putative Primosomal replication protein N [K02686]
- YPO3127 (PBPRA1010): hypothetical primosomal replication protein N`` [K04067]
